Clusters of the STRING functional association network
Organism: Coniella lustricola

Pentose phosphate pathway, and Glycolysis: A0A2T2ZT93 (NADP-dependent oxidoreductase domain-containing protein); A0A2T2ZUU7 (Uncharacterized protein); A0A2T2ZV84 (RIBOSOMAL_L9 domain-containing protein); A0A2T2ZVT9 (Ribokinase); A0A2T2ZW12 (Triosephosphate isomerase); A0A2T2ZW32 (Arabinan endo-1,5-alpha-L-arabinosidase); A0A2T2ZXP0 (Fructose-bisphosphate aldolase); A0A2T2ZZ85 (Ribose 5-phosphate isomerase); A0A2T2ZZA0 (NAD binding domain of 6-phosphogluconate dehydrogenase-domain-containi); A0A2T2ZZD1 (Triosephosphate isomerase); A0A2T2ZZN6 (Arabinan endo-1,5-alpha-L-arabinosidase); A0A2T3A019 (Glucose-6-phosphate 1-epimerase); A0A2T3A0F2 (Transketolase); A0A2T3A0J7 (Histidine phosphatase superfamily); A0A2T3A0Y3 (Enolase); A0A2T3A1D2 (Phosphotransferase); A0A2T3A3Z2 (Glyceraldehyde-3-phosphate dehydrogenase); A0A2T3A4L8 (Phosphotransferase); A0A2T3A4R2 (Pyruvate kinase); A0A2T3A546 (Glycosyl hydrolase); A0A2T3A564 (Glycoside hydrolase superfamily); A0A2T3A5A6 (Ribose 5-phosphate isomerase); A0A2T3A5D4 (Fructose-bisphosphate aldolase); A0A2T3A5G3 (Zn(2)-C6 fungal-type domain-containing protein); A0A2T3A6T2 (Mannose-6-phosphate isomerase); A0A2T3A6V9 (Transaldolase); A0A2T3A7C5 (Glycosyl hydrolase); A0A2T3A7X5 (Phosphoglycerate mutase family protein); A0A2T3A8L0 (Transketolase, thiamine diphosphate binding domain-domain-containing p); A0A2T3A910 (Phosphoribosyltransferase-like protein); A0A2T3A9M8 (Phosphotransferase); A0A2T3AAF7 (RmlC-like cupin domain-containing protein); A0A2T3AAU7 (Ribulose-phosphate 3-epimerase); A0A2T3ABE1 (Uncharacterized protein); A0A2T3ABT7 (Ribose 5-phosphate isomerase-like protein); A0A2T3ABW1 (Glycoside hydrolase superfamily); A0A2T3ABZ5 (ATP-dependent 6-phosphofructokinase); A0A2T3AGF2 (Ribose-phosphate pyrophosphokinase 3); A0A2T3AGK0 (6-phosphofructo-2-kinase); A0A2T3AH08 (6-phosphogluconate dehydrogenase, decarboxylating); A0A2T3AHQ5 (Xylulose-5-phosphate phosphoketolase); A0A2T3AIS0 (Glucose-6-phosphate 1-dehydrogenase); A0A2T3AJ15 (6-phosphofructo-2-kinase-domain-containing protein); A0A2T3AKX9 (Phosphoribosyltransferase-like protein); A0A2T3AL03 (Bifunctional 6-phosphofructo-2-kinase/fructose-2,6-bisphosphate 2-phos); A0A2T3AMC8 (Fructose-1,6-bisphosphatase class 1/Sedoheputulose-1,7-bisphosphatase); A0A2T3AN15 (6-phosphogluconolactonase); A0A2T3ANC4 (Phosphoglycerate kinase); A0A2T3ANE8 (Glucose-6-phosphate isomerase); A0A2T3ANN2 (Mannitol-1-phosphate 5-dehydrogenase)
Pentose phosphate pathway, and Glycolysis: A0A2T2ZT93 (NADP-dependent oxidoreductase domain-containing protein); A0A2T2ZUU7 (Uncharacterized protein); A0A2T2ZVT9 (Ribokinase); A0A2T2ZW12 (Triosephosphate isomerase); A0A2T2ZW32 (Arabinan endo-1,5-alpha-L-arabinosidase); A0A2T2ZXP0 (Fructose-bisphosphate aldolase); A0A2T2ZZA0 (NAD binding domain of 6-phosphogluconate dehydrogenase-domain-containi); A0A2T2ZZD1 (Triosephosphate isomerase); A0A2T2ZZN6 (Arabinan endo-1,5-alpha-L-arabinosidase); A0A2T3A0F2 (Transketolase); A0A2T3A0J7 (Histidine phosphatase superfamily); A0A2T3A0Y3 (Enolase); A0A2T3A1D2 (Phosphotransferase); A0A2T3A3Z2 (Glyceraldehyde-3-phosphate dehydrogenase); A0A2T3A4L8 (Phosphotransferase); A0A2T3A4R2 (Pyruvate kinase); A0A2T3A546 (Glycosyl hydrolase); A0A2T3A5D4 (Fructose-bisphosphate aldolase); A0A2T3A5G3 (Zn(2)-C6 fungal-type domain-containing protein); A0A2T3A6T2 (Mannose-6-phosphate isomerase); A0A2T3A6V9 (Transaldolase); A0A2T3A7C5 (Glycosyl hydrolase); A0A2T3A7X5 (Phosphoglycerate mutase family protein); A0A2T3A8L0 (Transketolase, thiamine diphosphate binding domain-domain-containing p); A0A2T3A910 (Phosphoribosyltransferase-like protein); A0A2T3A9M8 (Phosphotransferase); A0A2T3AAF7 (RmlC-like cupin domain-containing protein); A0A2T3AAU7 (Ribulose-phosphate 3-epimerase); A0A2T3ABE1 (Uncharacterized protein); A0A2T3ABT7 (Ribose 5-phosphate isomerase-like protein); A0A2T3ABZ5 (ATP-dependent 6-phosphofructokinase); A0A2T3AGF2 (Ribose-phosphate pyrophosphokinase 3); A0A2T3AGK0 (6-phosphofructo-2-kinase); A0A2T3AH08 (6-phosphogluconate dehydrogenase, decarboxylating); A0A2T3AHQ5 (Xylulose-5-phosphate phosphoketolase); A0A2T3AIS0 (Glucose-6-phosphate 1-dehydrogenase); A0A2T3AJ15 (6-phosphofructo-2-kinase-domain-containing protein); A0A2T3AKX9 (Phosphoribosyltransferase-like protein); A0A2T3AL03 (Bifunctional 6-phosphofructo-2-kinase/fructose-2,6-bisphosphate 2-phos); A0A2T3AMC8 (Fructose-1,6-bisphosphatase class 1/Sedoheputulose-1,7-bisphosphatase); A0A2T3AN15 (6-phosphogluconolactonase); A0A2T3ANC4 (Phosphoglycerate kinase); A0A2T3ANE8 (Glucose-6-phosphate isomerase); A0A2T3ANN2 (Mannitol-1-phosphate 5-dehydrogenase)
Pentose phosphate pathway, and Glycolytic process: A0A2T2ZT93 (NADP-dependent oxidoreductase domain-containing protein); A0A2T2ZUU7 (Uncharacterized protein); A0A2T2ZVT9 (Ribokinase); A0A2T2ZW12 (Triosephosphate isomerase); A0A2T2ZW32 (Arabinan endo-1,5-alpha-L-arabinosidase); A0A2T2ZXP0 (Fructose-bisphosphate aldolase); A0A2T2ZZA0 (NAD binding domain of 6-phosphogluconate dehydrogenase-domain-containi); A0A2T2ZZD1 (Triosephosphate isomerase); A0A2T2ZZN6 (Arabinan endo-1,5-alpha-L-arabinosidase); A0A2T3A0F2 (Transketolase); A0A2T3A0J7 (Histidine phosphatase superfamily); A0A2T3A0Y3 (Enolase); A0A2T3A3Z2 (Glyceraldehyde-3-phosphate dehydrogenase); A0A2T3A4R2 (Pyruvate kinase); A0A2T3A546 (Glycosyl hydrolase); A0A2T3A5D4 (Fructose-bisphosphate aldolase); A0A2T3A5G3 (Zn(2)-C6 fungal-type domain-containing protein); A0A2T3A6V9 (Transaldolase); A0A2T3A7X5 (Phosphoglycerate mutase family protein); A0A2T3A8L0 (Transketolase, thiamine diphosphate binding domain-domain-containing p); A0A2T3A910 (Phosphoribosyltransferase-like protein); A0A2T3AAU7 (Ribulose-phosphate 3-epimerase); A0A2T3ABE1 (Uncharacterized protein); A0A2T3ABT7 (Ribose 5-phosphate isomerase-like protein); A0A2T3ABZ5 (ATP-dependent 6-phosphofructokinase); A0A2T3AGF2 (Ribose-phosphate pyrophosphokinase 3); A0A2T3AH08 (6-phosphogluconate dehydrogenase, decarboxylating); A0A2T3AHQ5 (Xylulose-5-phosphate phosphoketolase); A0A2T3AIS0 (Glucose-6-phosphate 1-dehydrogenase); A0A2T3AKX9 (Phosphoribosyltransferase-like protein); A0A2T3AN15 (6-phosphogluconolactonase); A0A2T3ANC4 (Phosphoglycerate kinase); A0A2T3ANE8 (Glucose-6-phosphate isomerase)
Glycolytic process, and Pentose-phosphate shunt: A0A2T2ZT93 (NADP-dependent oxidoreductase domain-containing protein); A0A2T2ZUU7 (Uncharacterized protein); A0A2T2ZW12 (Triosephosphate isomerase); A0A2T2ZXP0 (Fructose-bisphosphate aldolase); A0A2T2ZZA0 (NAD binding domain of 6-phosphogluconate dehydrogenase-domain-containi); A0A2T2ZZD1 (Triosephosphate isomerase); A0A2T3A0F2 (Transketolase); A0A2T3A0J7 (Histidine phosphatase superfamily); A0A2T3A0Y3 (Enolase); A0A2T3A3Z2 (Glyceraldehyde-3-phosphate dehydrogenase); A0A2T3A4R2 (Pyruvate kinase); A0A2T3A5D4 (Fructose-bisphosphate aldolase); A0A2T3A5G3 (Zn(2)-C6 fungal-type domain-containing protein); A0A2T3A6V9 (Transaldolase); A0A2T3A7X5 (Phosphoglycerate mutase family protein); A0A2T3A8L0 (Transketolase, thiamine diphosphate binding domain-domain-containing p); A0A2T3AAU7 (Ribulose-phosphate 3-epimerase); A0A2T3ABE1 (Uncharacterized protein); A0A2T3ABT7 (Ribose 5-phosphate isomerase-like protein); A0A2T3ABZ5 (ATP-dependent 6-phosphofructokinase); A0A2T3AH08 (6-phosphogluconate dehydrogenase, decarboxylating); A0A2T3AHQ5 (Xylulose-5-phosphate phosphoketolase); A0A2T3AIS0 (Glucose-6-phosphate 1-dehydrogenase); A0A2T3AN15 (6-phosphogluconolactonase); A0A2T3ANC4 (Phosphoglycerate kinase); A0A2T3ANE8 (Glucose-6-phosphate isomerase)
Glycolytic process, and Pentose-phosphate shunt: A0A2T2ZT93 (NADP-dependent oxidoreductase domain-containing protein); A0A2T2ZUU7 (Uncharacterized protein); A0A2T2ZW12 (Triosephosphate isomerase); A0A2T2ZXP0 (Fructose-bisphosphate aldolase); A0A2T2ZZA0 (NAD binding domain of 6-phosphogluconate dehydrogenase-domain-containi); A0A2T2ZZD1 (Triosephosphate isomerase); A0A2T3A0F2 (Transketolase); A0A2T3A0J7 (Histidine phosphatase superfamily); A0A2T3A0Y3 (Enolase); A0A2T3A3Z2 (Glyceraldehyde-3-phosphate dehydrogenase); A0A2T3A4R2 (Pyruvate kinase); A0A2T3A5D4 (Fructose-bisphosphate aldolase); A0A2T3A6V9 (Transaldolase); A0A2T3A7X5 (Phosphoglycerate mutase family protein); A0A2T3ABE1 (Uncharacterized protein); A0A2T3ABZ5 (ATP-dependent 6-phosphofructokinase); A0A2T3AH08 (6-phosphogluconate dehydrogenase, decarboxylating); A0A2T3AIS0 (Glucose-6-phosphate 1-dehydrogenase); A0A2T3AN15 (6-phosphogluconolactonase); A0A2T3ANC4 (Phosphoglycerate kinase); A0A2T3ANE8 (Glucose-6-phosphate isomerase)
Glycolytic process, and Transketolase family: A0A2T2ZT93 (NADP-dependent oxidoreductase domain-containing protein); A0A2T2ZUU7 (Uncharacterized protein); A0A2T2ZW12 (Triosephosphate isomerase); A0A2T2ZXP0 (Fructose-bisphosphate aldolase); A0A2T2ZZA0 (NAD binding domain of 6-phosphogluconate dehydrogenase-domain-containi); A0A2T2ZZD1 (Triosephosphate isomerase); A0A2T3A0F2 (Transketolase); A0A2T3A0J7 (Histidine phosphatase superfamily); A0A2T3A0Y3 (Enolase); A0A2T3A3Z2 (Glyceraldehyde-3-phosphate dehydrogenase); A0A2T3A4R2 (Pyruvate kinase); A0A2T3A5D4 (Fructose-bisphosphate aldolase); A0A2T3ABE1 (Uncharacterized protein); A0A2T3ABZ5 (ATP-dependent 6-phosphofructokinase); A0A2T3ANC4 (Phosphoglycerate kinase); A0A2T3ANE8 (Glucose-6-phosphate isomerase)
Mixed, incl. Negative regulation of cell septum assembly, and ATP-dependent protease La (LON) substrate-binding domain: A0A2T2ZYA8 (Uncharacterized protein); A0A2T3A3J2 (Apc15p protein-domain-containing protein); A0A2T3A4B9 (Bestrophin/UPF0187); A0A2T3A820 (SPX domain-domain-containing protein); A0A2T3ACD2 (Regulator of chromosome condensation 1/beta-lactamase-inhibitor protei); A0A2T3AK89 (Uncharacterized protein); A0A2T3AMX1 (PUA-like domain-containing protein)
Glycolysis: A0A2T2ZZD1 (Triosephosphate isomerase); A0A2T3A0Y3 (Enolase); A0A2T3A4R2 (Pyruvate kinase); A0A2T3A5D4 (Fructose-bisphosphate aldolase); A0A2T3ABZ5 (ATP-dependent 6-phosphofructokinase); A0A2T3ANE8 (Glucose-6-phosphate isomerase)
Glycolytic process: A0A2T2ZT93 (NADP-dependent oxidoreductase domain-containing protein); A0A2T2ZW12 (Triosephosphate isomerase); A0A2T3A3Z2 (Glyceraldehyde-3-phosphate dehydrogenase); A0A2T3ABE1 (Uncharacterized protein); A0A2T3ANC4 (Phosphoglycerate kinase)
Ribose-phosphate pyrophosphokinase, and Glycoside hydrolase, family 43, endo-1, 5-alpha-L-arabinosidase: A0A2T2ZVT9 (Ribokinase); A0A2T2ZW32 (Arabinan endo-1,5-alpha-L-arabinosidase); A0A2T3A910 (Phosphoribosyltransferase-like protein); A0A2T3AGF2 (Ribose-phosphate pyrophosphokinase 3); A0A2T3AKX9 (Phosphoribosyltransferase-like protein)
Carbohydrate kinase activity, and Mannose-6-phosphate isomerase: A0A2T3A1D2 (Phosphotransferase); A0A2T3A4L8 (Phosphotransferase); A0A2T3A6T2 (Mannose-6-phosphate isomerase); A0A2T3A7C5 (Glycosyl hydrolase); A0A2T3A9M8 (Phosphotransferase); A0A2T3AAF7 (RmlC-like cupin domain-containing protein); A0A2T3AGK0 (6-phosphofructo-2-kinase); A0A2T3AJ15 (6-phosphofructo-2-kinase-domain-containing protein); A0A2T3AL03 (Bifunctional 6-phosphofructo-2-kinase/fructose-2,6-bisphosphate 2-phos); A0A2T3AMC8 (Fructose-1,6-bisphosphatase class 1/Sedoheputulose-1,7-bisphosphatase); A0A2T3ANN2 (Mannitol-1-phosphate 5-dehydrogenase)
6-phosphofructo-2-kinase, and Hexokinase: A0A2T3A1D2 (Phosphotransferase); A0A2T3A4L8 (Phosphotransferase); A0A2T3A9M8 (Phosphotransferase); A0A2T3AGK0 (6-phosphofructo-2-kinase); A0A2T3AJ15 (6-phosphofructo-2-kinase-domain-containing protein); A0A2T3AL03 (Bifunctional 6-phosphofructo-2-kinase/fructose-2,6-bisphosphate 2-phos)
N-acetylglucosamine catabolic process, and UDP-N-acetylglucosamine metabolic process: A0A2T2ZTU2 (Glucosamine 6-phosphate N-acetyltransferase); A0A2T3A1G2 (Family 9 carbohydrate esterase); A0A2T3A1H6 (Glucosamine-6-phosphate isomerase); A0A2T3A3J9 (Uncharacterized protein); A0A2T3ADH7 (Phosphotransferase)
Mixed, incl. Nucleotide-sugar metabolic process, and Glycogen metabolism: A0A2T2ZTA0 (Epimerase domain-containing protein); A0A2T2ZTD0 (UDP-glucose 4-epimerase); A0A2T2ZV24 (Glycosyltransferase family 20 protein); A0A2T2ZW85 (Nucleotide-diphospho-sugar transferase); A0A2T2ZX15 (UDP-glucose 4-epimerase); A0A2T2ZX62 (Chitobiosyldiphosphodolichol beta-mannosyltransferase); A0A2T2ZZM8 (Alpha-1,4 glucan phosphorylase); A0A2T2ZZS9 (Glycosyltransferase family 20 protein); A0A2T3A0L2 (Nucleotide-diphospho-sugar transferase); A0A2T3A0S0 (Uncharacterized protein); A0A2T3A0T2 (Nucleotide sugar dehydrogenase); A0A2T3A0T3 (Phosphomannomutase); A0A2T3A2B4 (Phosphoglucomutase/phosphomannomutase); A0A2T3A2I3 (UTP--glucose-1-phosphate uridylyltransferase); A0A2T3A2J8 (Phosphoacetylglucosamine mutase); A0A2T3A4S2 (Ribosomal protein S5 domain 2-type protein); A0A2T3A5B0 (ATP synthase subunit beta); A0A2T3A6S8 (Glycosyl transferase); A0A2T3A7K1 (Nucleotide-diphospho-sugar transferase); A0A2T3A7T7 (Putative acid trehalase); A0A2T3A856 (Glycosyl transferase group 1); A0A2T3A8Z9 (UDPG_MGDP_dh_C domain-containing protein); A0A2T3AAI3 (Trehalose-6-phosphate synthase); A0A2T3AAJ4 (Galactose mutarotase-like domain-containing protein); A0A2T3AAL2 (RmlD_sub_bind domain-containing protein); A0A2T3AB40 (Nucleotide-diphospho-sugar transferase); A0A2T3ACH1 (Phosphomannomutase); A0A2T3ADA8 (Glucanotransferase domain of glycogen debranching enzyme-domain-contai); A0A2T3AE34 (dTDP-D-glucose 4,6-dehydratase); A0A2T3AFE8 (Nucleotide-diphospho-sugar transferase); A0A2T3AFV4 (Trehalase); A0A2T3AIC1 (GFO_IDH_MocA domain-containing protein); A0A2T3AJ35 (Uncharacterized protein); A0A2T3ALA2 (Glycogen [starch] synthase); A0A2T3AMQ4 (Six-hairpin glycosidase-like protein); A0A2T3ANF8 (Galactose-1-phosphate uridylyltransferase)
Nucleotide-sugar metabolic process, and Galactose catabolic process via UDP-galactose: A0A2T2ZTD0 (UDP-glucose 4-epimerase); A0A2T2ZW85 (Nucleotide-diphospho-sugar transferase); A0A2T2ZX15 (UDP-glucose 4-epimerase); A0A2T2ZX62 (Chitobiosyldiphosphodolichol beta-mannosyltransferase); A0A2T3A0S0 (Uncharacterized protein); A0A2T3A0T2 (Nucleotide sugar dehydrogenase); A0A2T3A0T3 (Phosphomannomutase); A0A2T3A2J8 (Phosphoacetylglucosamine mutase); A0A2T3A4S2 (Ribosomal protein S5 domain 2-type protein); A0A2T3A7K1 (Nucleotide-diphospho-sugar transferase); A0A2T3A8Z9 (UDPG_MGDP_dh_C domain-containing protein); A0A2T3AAJ4 (Galactose mutarotase-like domain-containing protein); A0A2T3AAL2 (RmlD_sub_bind domain-containing protein); A0A2T3ACH1 (Phosphomannomutase); A0A2T3AE34 (dTDP-D-glucose 4,6-dehydratase); A0A2T3AFE8 (Nucleotide-diphospho-sugar transferase); A0A2T3AIC1 (GFO_IDH_MocA domain-containing protein); A0A2T3AJ35 (Uncharacterized protein); A0A2T3ANF8 (Galactose-1-phosphate uridylyltransferase)
Galactose metabolic process, and Gastrulation: A0A2T2ZTD0 (UDP-glucose 4-epimerase); A0A2T2ZX15 (UDP-glucose 4-epimerase); A0A2T3A0T2 (Nucleotide sugar dehydrogenase); A0A2T3A2J8 (Phosphoacetylglucosamine mutase); A0A2T3A4S2 (Ribosomal protein S5 domain 2-type protein); A0A2T3A8Z9 (UDPG_MGDP_dh_C domain-containing protein); A0A2T3AAJ4 (Galactose mutarotase-like domain-containing protein); A0A2T3AAL2 (RmlD_sub_bind domain-containing protein); A0A2T3AE34 (dTDP-D-glucose 4,6-dehydratase); A0A2T3AFE8 (Nucleotide-diphospho-sugar transferase); A0A2T3ANF8 (Galactose-1-phosphate uridylyltransferase)
Galactose catabolic process via UDP-galactose, and UDP-N-acetylglucosamine metabolic process: A0A2T2ZX15 (UDP-glucose 4-epimerase); A0A2T3A2J8 (Phosphoacetylglucosamine mutase); A0A2T3A4S2 (Ribosomal protein S5 domain 2-type protein); A0A2T3AAJ4 (Galactose mutarotase-like domain-containing protein); A0A2T3AFE8 (Nucleotide-diphospho-sugar transferase); A0A2T3ANF8 (Galactose-1-phosphate uridylyltransferase)
MobA-like NTP transferase domain, and Glycosyl transferases group 1: A0A2T2ZW85 (Nucleotide-diphospho-sugar transferase); A0A2T2ZX62 (Chitobiosyldiphosphodolichol beta-mannosyltransferase); A0A2T3A7K1 (Nucleotide-diphospho-sugar transferase); A0A2T3ACH1 (Phosphomannomutase); A0A2T3AJ35 (Uncharacterized protein)
Glycogen metabolism, and Trehalose metabolic process: A0A2T2ZV24 (Glycosyltransferase family 20 protein); A0A2T2ZZM8 (Alpha-1,4 glucan phosphorylase); A0A2T2ZZS9 (Glycosyltransferase family 20 protein); A0A2T3A0L2 (Nucleotide-diphospho-sugar transferase); A0A2T3A2B4 (Phosphoglucomutase/phosphomannomutase); A0A2T3A2I3 (UTP--glucose-1-phosphate uridylyltransferase); A0A2T3A5B0 (ATP synthase subunit beta); A0A2T3A6S8 (Glycosyl transferase); A0A2T3A7T7 (Putative acid trehalase); A0A2T3A856 (Glycosyl transferase group 1); A0A2T3AAI3 (Trehalose-6-phosphate synthase); A0A2T3AB40 (Nucleotide-diphospho-sugar transferase); A0A2T3ADA8 (Glucanotransferase domain of glycogen debranching enzyme-domain-contai); A0A2T3AFV4 (Trehalase); A0A2T3ALA2 (Glycogen [starch] synthase); A0A2T3AMQ4 (Six-hairpin glycosidase-like protein)
Glycogen metabolic process: A0A2T2ZZM8 (Alpha-1,4 glucan phosphorylase); A0A2T3A0L2 (Nucleotide-diphospho-sugar transferase); A0A2T3A2B4 (Phosphoglucomutase/phosphomannomutase); A0A2T3A2I3 (UTP--glucose-1-phosphate uridylyltransferase); A0A2T3A5B0 (ATP synthase subunit beta); A0A2T3ADA8 (Glucanotransferase domain of glycogen debranching enzyme-domain-contai); A0A2T3ALA2 (Glycogen [starch] synthase)
Trehalose metabolic process: A0A2T2ZV24 (Glycosyltransferase family 20 protein); A0A2T2ZZS9 (Glycosyltransferase family 20 protein); A0A2T3AAI3 (Trehalose-6-phosphate synthase); A0A2T3AFV4 (Trehalase); A0A2T3AMQ4 (Six-hairpin glycosidase-like protein)
Mixed, incl. Amino acid salvage, and Xylulokinase activity: A0A2T2ZRR4 (FGGY family of carbohydrate kinase); A0A2T2ZRZ2 (Beta-lactamase superfamily domain-domain-containing protein); A0A2T2ZSL8 (Class II aldolase/adducin N-terminal); A0A2T2ZSQ8 (Uncharacterized protein); A0A2T3A0M7 (Beta-lactamase superfamily domain-domain-containing protein); A0A2T3A1J3 (RbsD/FucU transport protein family); A0A2T3A5I4 (Class II aldolase); ADI1 (1,2-dihydroxy-3-keto-5-methylthiopentene dioxygenase); MRI1 (Methylthioribose-1-phosphate isomerase); A0A2T3AB85 (HAD-like domain-containing protein); UTR4 (Enolase-phosphatase E1); A0A2T3ABU5 (HAD-like domain-containing protein); MDE1 (Methylthioribulose-1-phosphate dehydratase)
Amino acid salvage, and ribitol-5-phosphatase activity: A0A2T3A5I4 (Class II aldolase); ADI1 (1,2-dihydroxy-3-keto-5-methylthiopentene dioxygenase); MRI1 (Methylthioribose-1-phosphate isomerase); A0A2T3AB85 (HAD-like domain-containing protein); UTR4 (Enolase-phosphatase E1); MDE1 (Methylthioribulose-1-phosphate dehydratase)
Xylulokinase activity, and Beta-lactamase superfamily domain: A0A2T2ZRR4 (FGGY family of carbohydrate kinase); A0A2T2ZRZ2 (Beta-lactamase superfamily domain-domain-containing protein); A0A2T2ZSQ8 (Uncharacterized protein); A0A2T3A0M7 (Beta-lactamase superfamily domain-domain-containing protein); A0A2T3A1J3 (RbsD/FucU transport protein family)
Hedgehog ligand biogenesis, and ERAD pathway: A0A2T2ZUW4 (P-loop containing nucleoside triphosphate hydrolase protein); A0A2T2ZV23 (Uncharacterized protein); A0A2T2ZV25 (UBX domain-containing protein); A0A2T2ZVW3 (AAA domain-containing protein); A0A2T2ZW11 (RING-type domain-containing protein); A0A2T2ZYI0 (Uncharacterized protein); A0A2T3A012 (Phospholipase A-2-activating protein); A0A2T3A021 (Putative methyltransferase-domain-containing protein); A0A2T3A1G8 (P-loop containing nucleoside triphosphate hydrolase protein); A0A2T3A3D6 (Nuclear protein localization protein 4); A0A2T3A3J3 (P-loop containing nucleoside triphosphate hydrolase protein); A0A2T3A497 (P-loop containing nucleoside triphosphate hydrolase protein); A0A2T3A4G8 (P-loop containing nucleoside triphosphate hydrolase protein); A0A2T3A581 (Ubiquitin fusion degradation protein UFD1); A0A2T3A5L6 (Derlin); A0A2T3A6S5 (UBX domain-containing protein); A0A2T3A7K8 (OTU domain-containing protein); A0A2T3A7X0 (UAS domain-containing protein); A0A2T3A8H7 (Uncharacterized protein); A0A2T3A8V2 (P-loop containing nucleoside triphosphate hydrolase protein); A0A2T3A9X7 (Uncharacterized protein); A0A2T3AB19 (Putative methyltransferase-domain-containing protein); A0A2T3ABH7 (RING-CH-type domain-containing protein); A0A2T3ACU1 (Uncharacterized protein); A0A2T3ACV9 (TUG-UBL1 domain-containing protein); A0A2T3ACY4 (AAA domain-containing protein); A0A2T3ADE6 (Uncharacterized protein); A0A2T3AEH0 (TGc domain-containing protein); A0A2T3AEU0 (XPC-binding domain-domain-containing protein); A0A2T3AFB6 (Uncharacterized protein); A0A2T3AG02 (RING-type domain-containing protein); A0A2T3AG61 (Derlin); A0A2T3AHT7 (Ubiquitin-related domain-containing protein); A0A2T3AIE7 (Glucosidase II beta subunit-like protein-domain-containing protein); A0A2T3AIH5 (ATPase); A0A2T3AJ29 (ANK_REP_REGION domain-containing protein); A0A2T3AJ88 (P-loop containing nucleoside triphosphate hydrolase protein); A0A2T3AJG9 (AAA domain-containing protein); A0A2T3ANZ0 (Uncharacterized protein)
Alpha galactosidase A, and Glycoside hydrolase, family 2, active site: A0A2T2ZS62 (Epimerase domain-containing protein); A0A2T3A4W8 (Alpha-galactosidase); A0A2T3A5V5 (Glycosyl hydrolases family 2, TIM barrel domain-domain-containing prot); A0A2T3A7D3 (Alpha-galactosidase); A0A2T3A8R5 (Alpha-galactosidase); A0A2T3AGH0 (Glycoside hydrolase family 2 protein); A0A2T3AIT1 (Beta-hexosaminidase); A0A2T3AJA6 (Aldose 1-epimerase)
Mixed, incl. Hedgehog ligand biogenesis, and UBX domain: A0A2T2ZUW4 (P-loop containing nucleoside triphosphate hydrolase protein); A0A2T2ZV23 (Uncharacterized protein); A0A2T2ZV25 (UBX domain-containing protein); A0A2T2ZVW3 (AAA domain-containing protein); A0A2T2ZW11 (RING-type domain-containing protein); A0A2T2ZYI0 (Uncharacterized protein); A0A2T3A012 (Phospholipase A-2-activating protein); A0A2T3A1G8 (P-loop containing nucleoside triphosphate hydrolase protein); A0A2T3A3D6 (Nuclear protein localization protein 4); A0A2T3A3J3 (P-loop containing nucleoside triphosphate hydrolase protein); A0A2T3A497 (P-loop containing nucleoside triphosphate hydrolase protein); A0A2T3A581 (Ubiquitin fusion degradation protein UFD1); A0A2T3A5L6 (Derlin); A0A2T3A6S5 (UBX domain-containing protein); A0A2T3A7K8 (OTU domain-containing protein); A0A2T3A7X0 (UAS domain-containing protein); A0A2T3A8H7 (Uncharacterized protein); A0A2T3A8V2 (P-loop containing nucleoside triphosphate hydrolase protein); A0A2T3A9X7 (Uncharacterized protein); A0A2T3ACU1 (Uncharacterized protein); A0A2T3ACV9 (TUG-UBL1 domain-containing protein); A0A2T3ADE6 (Uncharacterized protein); A0A2T3AEH0 (TGc domain-containing protein); A0A2T3AEU0 (XPC-binding domain-domain-containing protein); A0A2T3AFB6 (Uncharacterized protein); A0A2T3AG02 (RING-type domain-containing protein); A0A2T3AG61 (Derlin); A0A2T3AHT7 (Ubiquitin-related domain-containing protein); A0A2T3AIE7 (Glucosidase II beta subunit-like protein-domain-containing protein); A0A2T3AIH5 (ATPase); A0A2T3AJ29 (ANK_REP_REGION domain-containing protein); A0A2T3AJ88 (P-loop containing nucleoside triphosphate hydrolase protein); A0A2T3AJG9 (AAA domain-containing protein); A0A2T3ANZ0 (Uncharacterized protein)
Hedgehog ligand biogenesis, and Ubiquitin-associated domain: A0A2T2ZVW3 (AAA domain-containing protein); A0A2T2ZW11 (RING-type domain-containing protein); A0A2T2ZYI0 (Uncharacterized protein); A0A2T3A5L6 (Derlin); A0A2T3A8H7 (Uncharacterized protein); A0A2T3A8V2 (P-loop containing nucleoside triphosphate hydrolase protein); A0A2T3A9X7 (Uncharacterized protein); A0A2T3ACU1 (Uncharacterized protein); A0A2T3ADE6 (Uncharacterized protein); A0A2T3AEH0 (TGc domain-containing protein); A0A2T3AEU0 (XPC-binding domain-domain-containing protein); A0A2T3AFB6 (Uncharacterized protein); A0A2T3AG02 (RING-type domain-containing protein); A0A2T3AG61 (Derlin); A0A2T3AHT7 (Ubiquitin-related domain-containing protein); A0A2T3AIE7 (Glucosidase II beta subunit-like protein-domain-containing protein); A0A2T3AIH5 (ATPase); A0A2T3AJ88 (P-loop containing nucleoside triphosphate hydrolase protein); A0A2T3AJG9 (AAA domain-containing protein); A0A2T3ANZ0 (Uncharacterized protein)
Regulation of Golgi organization, and R3H domain: A0A2T2ZRV4 (Uncharacterized protein); A0A2T2ZS72 (DUF1741 domain-containing protein); A0A2T2ZWP8 (Uncharacterized protein); A0A2T2ZX27 (Uncharacterized protein); A0A2T3A1N5 (Inositol oxygenase 1)
